Organism: Brachybacterium paraconglomeratum. Proteins placed by automatic annotation (unreviewed entries).

Sub-pathway: succinyl-CoA from 2-oxoglutarate (dehydrogenase route)
Step 1 of 1: dihydrolipoyllysine-residue succinyltransferase (EC 2.3.1.61); oxoglutarate dehydrogenase (succinyl-transferring) (EC 1.2.4.2). Genes: kgd (DS079_14095, A0A3R8QLV3)
  N(6)-[(R)-dihydrolipoyl]-L-lysyl-[protein] + succinyl-CoA = N(6)-[(R)-S(8)-succinyldihydrolipoyl]-L-lysyl-[protein] + CoA [RHEA:15213]
  N(6)-[(R)-lipoyl]-L-lysyl-[protein] + 2-oxoglutarate + H(+) = N(6)-[(R)-S(8)-succinyldihydrolipoyl]-L-lysyl-[protein] + CO2 [RHEA:12188]

Sub-pathway: succinate from succinyl-CoA (ligase route)
Step 1 of 1: succinate--CoA ligase (ADP-forming) (EC 6.2.1.5); succinate--CoA ligase (GDP-forming) (EC 6.2.1.4). Genes: sucC (DS079_02400, A0A3R8QWC9), sucD (DS079_02395, A0A3R8RT23)
  succinate + ATP + CoA = succinyl-CoA + ADP + phosphate [RHEA:17661]
  GTP + succinate + CoA = succinyl-CoA + GDP + phosphate [RHEA:22120]

Sub-pathway: fumarate from succinate (eukaryal route)
Step 1 of 1: succinate dehydrogenase (EC 1.3.5.1). Genes: DS079_12885 (A0A3R8QLY9)
  a quinone + succinate = fumarate + a quinol [RHEA:40523]

Sub-pathway: (S)-malate from fumarate
Step 1 of 1: fumarate hydratase (EC 4.2.1.2). Genes: aspA (DS079_08280, A0A3R8RPX6)
  (S)-malate = fumarate + H2O [RHEA:12460]

Sub-pathway: oxaloacetate from (S)-malate (quinone route)
Step 1 of 1: malate dehydrogenase (quinone) (EC 1.1.5.4). Genes: mqo (DS079_00265, A0A3R8X7X1)
  (S)-malate + a quinone = a quinol + oxaloacetate [RHEA:46012]

Sub-pathway: isocitrate from oxaloacetate
Step 1 of 2: citrate synthase (unknown stereospecificity) (EC 2.3.3.16); citrate (Si)-synthase (EC 2.3.3.1). Genes: DS079_00900 (A0A426SP75), DS079_01330 (A0A426SPE6)
  oxaloacetate + acetyl-CoA + H2O = citrate + CoA + H(+) [RHEA:16845]
Step 2 of 2: aconitate hydratase (EC 4.2.1.3). Genes: acnA (DS079_14820, A0A426SGV5)
  citrate = D-threo-isocitrate [RHEA:10336]

Pathway: tricarboxylic acid cycle (carbohydrate metabolism) in Brachybacterium paraconglomeratum.
